Pathway: Citrate cycle (TCA cycle) - Luteimonas yindakuii
KEGG pathway lus00020
Organism: Luteimonas yindakuii (Prokaryotes > Bacteria > other Gammaproteobacteria > Luteimonas)
The steps and any description are KEGG's general ones. This genome's genes are matched to them by orthology.
Class: Metabolism > Carbohydrate metabolism

The citrate cycle (TCA cycle, Krebs cycle) is an important aerobic pathway for the final steps of the oxidation of carbohydrates and fatty acids. The cycle starts with acetyl-CoA, the activated form of acetate, derived from glycolysis and pyruvate oxidation for carbohydrates and from beta oxidation of fatty acids. The two-carbon acetyl group in acetyl-CoA is transferred to the four-carbon compound of oxaloacetate to form the six-carbon compound of citrate. In a series of reactions two carbons in citrate are oxidized to CO2 and the reaction pathway supplies NADH for use in the oxidative phosphorylation and other metabolic processes. The pathway also supplies important precursor metabolites including 2-oxoglutarate. At the end of the cycle the remaining four-carbon part is transformed back to oxaloacetate. According to the genome sequence data, many organisms seem to lack genes for the full cycle, but contain genes for specific segments.

Citrate cycle (TCA cycle, Krebs cycle) (module M00009, complete in this genome):
(1) Acetyl-CoA + Oxaloacetate <=> Citrate. Citrate + CoA <=> Acetyl-CoA + H2O + Oxaloacetate (R00351, EC 2.3.3.1, 2.3.3.5). Catalysed by citrate synthase: E5843_11245, E5843_04030; 2-methylcitrate synthase: prpC (E5843_11235).
(2) Citrate <=> Isocitrate. Citrate <=> cis-Aconitate + H2O (R01325, EC 4.2.1.3). Catalysed by aconitate hydratase: acnA (E5843_08035); aconitate hydratase 2 / 2-methylisocitrate dehydratase: acnB (E5843_08020). Then: Isocitrate <=> cis-Aconitate + H2O (R01900, EC 4.2.1.3). Catalysed by aconitate hydratase: acnA; aconitate hydratase 2 / 2-methylisocitrate dehydratase: acnB. Alternatively: Citrate <=> Isocitrate (R01324, EC 4.2.1.3). Catalysed by aconitate hydratase: acnA; aconitate hydratase 2 / 2-methylisocitrate dehydratase: acnB.
(3) Isocitrate => 2-Oxoglutarate. Isocitrate + NADP+ <=> Oxalosuccinate + NADPH + H+ (R01899, EC 1.1.1.42). Catalysed by isocitrate dehydrogenase: E5843_00250. Then: Oxalosuccinate <=> 2-Oxoglutarate + CO2 (R00268, EC 1.1.1.42). Catalysed by isocitrate dehydrogenase: E5843_00250. Alternatively: Isocitrate + NADP+ <=> 2-Oxoglutarate + CO2 + NADPH + H+ (R00267, EC 1.1.1.42). Catalysed by isocitrate dehydrogenase: E5843_00250. Alternatively: Isocitrate + NAD+ <=> 2-Oxoglutarate + CO2 + NADH + H+ (R00709, EC 1.1.1.41). Catalysed by isocitrate dehydrogenase (NAD+): E5843_10665.
(4) 2-Oxoglutarate + Enzyme N6-(lipoyl)lysine => [Dihydrolipoyllysine-residue succinyltransferase] S-succinyldihydrolipoyllysine. 2-Oxoglutarate + Thiamin diphosphate <=> 3-Carboxy-1-hydroxypropyl-ThPP + CO2 (R00621, EC 1.2.4.2). Catalysed by 2-oxoglutarate dehydrogenase E1 component: E5843_08415. Then: 3-Carboxy-1-hydroxypropyl-ThPP + Enzyme N6-(lipoyl)lysine <=> [Dihydrolipoyllysine-residue succinyltransferase] S-succinyldihydrolipoyllysine + Thiamin diphosphate (R03316, EC 1.2.4.2). Catalysed by 2-oxoglutarate dehydrogenase E1 component: E5843_08415. Alternatively: 2-Oxoglutarate + Enzyme N6-(lipoyl)lysine <=> [Dihydrolipoyllysine-residue succinyltransferase] S-succinyldihydrolipoyllysine + CO2 (R01700, EC 1.2.4.2). Catalysed by 2-oxoglutarate dehydrogenase E1 component: E5843_08415.
(5) [Dihydrolipoyllysine-residue succinyltransferase] S-succinyldihydrolipoyllysine <=> Succinyl-CoA + Enzyme N6-(dihydrolipoyl)lysine. Succinyl-CoA + Enzyme N6-(dihydrolipoyl)lysine <=> CoA + [Dihydrolipoyllysine-residue succinyltransferase] S-succinyldihydrolipoyllysine (R02570, EC 2.3.1.61). Catalysed by 2-oxoglutarate dehydrogenase E2 component (dihydrolipoamide succinyltransferase): sucB (E5843_08420).
(6) Enzyme N6-(dihydrolipoyl)lysine <=> Enzyme N6-(lipoyl)lysine. Enzyme N6-(dihydrolipoyl)lysine + NAD+ <=> Enzyme N6-(lipoyl)lysine + NADH + H+ (R07618, EC 1.8.1.4). Catalysed by dihydrolipoyl dehydrogenase: lpdA (E5843_08425), lpdA (E5843_13240).
(7) Succinyl-CoA <=> Succinate. ATP + Succinate + CoA <=> ADP + Orthophosphate + Succinyl-CoA (R00405, EC 6.2.1.5). Catalysed by succinyl-CoA synthetase alpha subunit: sucD (E5843_12420); succinyl-CoA synthetase beta subunit: sucC (E5843_12425). Alternatively: Succinyl-CoA + Acetate <=> Acetyl-CoA + Succinate (R10343, EC 2.8.3.18). Catalysed by succinyl-CoA:acetate CoA-transferase: E5843_00175.
(8) Succinate <=> Fumarate. Quinone + Succinate <=> Hydroquinone + Fumarate (R02164, EC 1.3.5.1). Catalysed by succinate dehydrogenase flavoprotein subunit: E5843_10175; succinate dehydrogenase iron-sulfur subunit: E5843_10170; succinate dehydrogenase cytochrome b subunit: sdhC (E5843_10185); succinate dehydrogenase membrane anchor subunit: sdhD (E5843_10180).
(9) Fumarate <=> (S)-Malate. (S)-Malate <=> Fumarate + H2O (R01082, EC 4.2.1.2). Catalysed by fumarate hydratase, class I: E5843_08885; fumarate hydratase, class II: E5843_08385.
(10) (S)-Malate <=> Oxaloacetate. (S)-Malate + NAD+ <=> Oxaloacetate + NADH + H+ (R00342, EC 1.1.1.37). Catalysed by malate dehydrogenase: E5843_11255.

Pyruvate oxidation, pyruvate => acetyl-CoA (module M00307, complete in this genome):
(1) Pyruvate + Thiamin diphosphate => 2-(alpha-Hydroxyethyl)thiamine diphosphate. Pyruvate + Thiamin diphosphate <=> 2-(alpha-Hydroxyethyl)thiamine diphosphate + CO2 (R00014, EC 1.2.4.1). Catalysed by pyruvate dehydrogenase E1 component: aceE (E5843_13505).
(2) 2-(alpha-Hydroxyethyl)thiamine diphosphate + Enzyme N6-(lipoyl)lysine <=> [Dihydrolipoyllysine-residue acetyltransferase] S-acetyldihydrolipoyllysine + Thiamin diphosphate (R03270, EC 1.2.4.1). Catalysed by pyruvate dehydrogenase E1 component: aceE.
(3) [Dihydrolipoyllysine-residue acetyltransferase] S-acetyldihydrolipoyllysine <=> Acetyl-CoA + Enzyme N6-(dihydrolipoyl)lysine. Acetyl-CoA + Enzyme N6-(dihydrolipoyl)lysine <=> CoA + [Dihydrolipoyllysine-residue acetyltransferase] S-acetyldihydrolipoyllysine (R02569, EC 2.3.1.12). Catalysed by pyruvate dehydrogenase E2 component (dihydrolipoyllysine-residue acetyltransferase): aceF (E5843_13245).
- Alternative to steps 1-3: Pyruvate => Acetyl-CoA. Pyruvate + CoA + NAD+ <=> Acetyl-CoA + CO2 + NADH + H+ (R00209, EC 1.2.1.104). Catalysed by pyruvate dehydrogenase E1 component: aceE; dihydrolipoyl dehydrogenase: lpdA; pyruvate dehydrogenase E2 component (dihydrolipoyllysine-residue acetyltransferase): aceF.
(4) Enzyme N6-(dihydrolipoyl)lysine <=> Enzyme N6-(lipoyl)lysine. Reaction R07618 (lpdA), as in step 6 of module M00009.

Further reactions:
- Oxaloacetate => Phosphoenolpyruvate. GTP + Oxaloacetate <=> GDP + Phosphoenolpyruvate + CO2 (R00431, EC 4.1.1.32). Catalysed by phosphoenolpyruvate carboxykinase (GTP): E5843_04300.
- Oxaloacetate => Phosphoenolpyruvate. ITP + Oxaloacetate <=> IDP + Phosphoenolpyruvate + CO2 (R00726, EC 4.1.1.32). Catalysed by phosphoenolpyruvate carboxykinase (GTP): E5843_04300.

Compounds on the reference map, across all species:
Pyruvate; Acetyl-CoA; 2-Oxoglutarate; Oxaloacetate; Succinate; Thiamin diphosphate; Phosphoenolpyruvate; Succinyl-CoA; Fumarate; (S)-Malate; Citrate; Isocitrate; cis-Aconitate; 2-(alpha-Hydroxyethyl)thiamine diphosphate; Oxalosuccinate; 3-Carboxy-1-hydroxypropyl-ThPP; Enzyme N6-(lipoyl)lysine; Enzyme N6-(dihydrolipoyl)lysine; [Dihydrolipoyllysine-residue succinyltransferase] S-succinyldihydrolipoyllysine; [Dihydrolipoyllysine-residue acetyltransferase] S-acetyldihydrolipoyllysine

Modules complete in this genome:
- Citrate cycle, first carbon oxidation, oxaloacetate => 2-oxoglutarate (M00010)
- Citrate cycle, second carbon oxidation, 2-oxoglutarate => oxaloacetate (M00011)
- Gluconeogenesis, oxaloacetate => fructose-6P (M00003)
- Citrate cycle (TCA cycle, Krebs cycle) (M00009)
- Pyruvate oxidation, pyruvate => acetyl-CoA (M00307)
- Methylcitrate cycle (M00982)

Related pathways:
- Glycolysis / Gluconeogenesis; Fatty acid biosynthesis; Fatty acid degradation; Oxidative phosphorylation; Arginine biosynthesis; Alanine, aspartate and glutamate metabolism; Valine, leucine and isoleucine degradation; Tyrosine metabolism; D-Amino acid metabolism; Glyoxylate and dicarboxylate metabolism
